One subsystem of Gut microbiome atlas model msp_1310, a genome-scale metabolic model of unclassified Flavonifractor (metagenomic species pangenome msp_1310): 46 reactions.
The model file names no subsystems; reactions are grouped by the subsystem or pathway that their identifiers have in BiGG, VMH, KEGG or MetaCyc, so a group may be only a fragment of its pathway.

reaction | equation | compartment | EC | gene rule | PMID
ATP phosphohydrolase (protein-secreting) | H2O + ATP -> ADP + Phosphate + H+ | cytosol | 3.6.1.3, 3.6.1.5, 3.6.1.8, 3.6.1.15, 3.6.3.1, 3.6.3.2, 3.6.3.3, 3.6.3.4, 3.6.3.5, 3.6.3.6, 3.6.3.7, 3.6.3.8, 3.6.3.9, 3.6.3.10, 3.6.3.11, 3.6.3.12, 3.6.3.14, 3.6.3.15, 3.6.3.16, 3.6.3.17, 3.6.3.18, 3.6.3.19, 3.6.3.20, 3.6.3.21, 3.6.3.22, 3.6.3.23, 3.6.3.24, 3.6.3.25, 3.6.3.26, 3.6.3.27, 3.6.3.28, 3.6.3.29, 3.6.3.30, 3.6.3.31, 3.6.3.32, 3.6.3.33, 3.6.3.34, 3.6.3.35, 3.6.3.36, 3.6.3.37, 3.6.3.38, 3.6.3.39, 3.6.3.40, 3.6.3.41, 3.6.3.42, 3.6.3.43, 3.6.3.44, 3.6.3.46, 3.6.3.47, 3.6.3.48, 3.6.3.49, 3.6.3.50, 3.6.3.51, 3.6.3.52, 3.6.3.53, 3.6.4.1, 3.6.4.2, 3.6.4.3, 3.6.4.4, 3.6.4.5, 3.6.4.6, 3.6.4.7, 3.6.4.8, 3.6.4.9, 3.6.4.10, 3.6.4.11, 3.6.1.- | - | -
ATP pyrophosphate-lyase (cyclizing) | ATP -> PPi + cAMP | cytosol | 4.6.1.1 | - | -
ATP:AMP phosphotransferase | ATP + AMP <-> 2 ADP | cytosol | 2.7.4.3 | - | -
Adenosine 5'-monophosphate phosphohydrolase | H2O + AMP -> Phosphate + H+ + Adenosine | cytosol | 3.1.3.5, 3.1.3.5 | - | -
AMP:pyrophosphate phosphoribosyltransferase | PRPP + Adenine -> PPi + AMP | cytosol | 2.4.2.7, 2.4.2.8 | - | -
Guanosine 5'-triphosphate pyrophosphohydrolase | H2O + GTP -> PPi + GMP | cytosol | 3.6.1.8, 3.6.1.19 | - | -
ATP:(d)GMP phosphotransferase | ATP + GMP <-> ADP + GDP | cytosol | 2.7.4.8 | - | -
Guanosine 5'-monophosphate phosphohydrolase | H2O + GMP -> Phosphate + H+ + Guanosine | cytosol | 3.1.3.5, 3.1.3.5 | - | -
guanosine:orthophosphate ribosyltransferase | Phosphate + H+ + Guanosine <-> Guanine + Ribose 1-phosphate | cytosol | 2.4.2.1, 2.4.2.15 | - | -
GMP:pyrophosphate phosphoribosyltransferase | PRPP + Guanine -> PPi + GMP | cytosol | 2.4.2.7, 2.4.2.8, 2.4.2.22 | - | -
Xanthosine-5'-phosphate:ammonia ligase (AMP-forming) | ATP + NH3 + XMP <-> PPi + AMP + H+ + GMP | cytosol | 6.3.4.1, 6.3.5.2 | - | -
Deoxyguanosine:orthophosphate ribosyltransferase | Phosphate + H+ + Deoxyguanosine <-> Guanine + deoxyribose-1-phosphate | cytosol | 2.4.2.1, 2.4.2.4 | - | -
ATP:GTP 3'-pyrophosphotransferase | ATP + GTP -> AMP + Guanosine 5'-triphosphate,3'-diphosphate | cytosol | 2.7.6.5 | - | -
GTP:pyruvate O2-phosphotransferase | GDP + Phosphoenolpyruvate -> Pyruvate + GTP | cytosol | 2.7.1.40 | - | -
GTP pyrophosphate-lyase (cyclizing) | GTP -> PPi + cGMP | cytosol | 4.6.1.1, 4.6.1.2 | - | -
ATP:sulfate adenylyltransferase | ATP + Sulfate + H+ -> PPi + APS | cytosol | 2.7.7.4 | - | -
ATP:adenylylsulfate 3'-phosphotransferase | ATP + APS -> ADP + 3-phosphoadenylylsulfate | cytosol | 2.7.1.25 | - | -
Inosine 5'-triphosphate pyrophosphohydrolase | H2O + ITP -> PPi + IMP | cytosol | 3.6.1.8, 3.6.1.19 | - | -
Inosine 5'-monophosphate phosphohydrolase | H2O + IMP -> Phosphate + H+ + Inosine | cytosol | 3.1.3.5, 3.1.3.5 | - | -
IMP 1,2-hydrolase (decyclizing) | H2O + IMP <-> FAICAR | cytosol | 3.5.4.10 | - | -
IMP:NAD+ oxidoreductase | H2O + NAD + IMP <-> NADH + H+ + XMP | cytosol | 1.1.1.205 | - | -
Xanthosine-5'-phosphate:L-glutamine amido-ligase (AMP-forming) | H2O + ATP + L-Glutamine + XMP -> PPi + AMP + L-Glutamate + H+ + GMP | cytosol | 6.3.5.2 | - | -
Xanthosine 5'-phosphate phosphohydrolase | H2O + XMP -> Phosphate + H+ + Xanthosine | cytosol | 3.1.3.5, 3.1.3.5 | - | -
ADPribose ribophosphohydrolase | H2O + ADPribose -> AMP + ribose-5-phosphate | cytosol | 3.6.1.13 | - | -
5-Phosphoribosylamine:pyrophosphate phosphoribosyltransferase | H2O + L-Glutamine + PRPP -> PPi + L-Glutamate + 5-Phosphoribosylamine | cytosol | 2.4.2.14 | - | -
5-Phospho-D-ribosylamine:glycine ligase (ADP-forming) | ATP + Glycine + 5-Phosphoribosylamine -> ADP + Phosphate + H+ + GAR | cytosol | 6.3.4.13 | - | -
Adenine aminohydrolase | H2O + H+ + Adenine -> NH3 + HYXN | cytosol | 3.5.4.2 | - | -
IMP:pyrophosphate phosphoribosyltransferase | PRPP + HYXN -> PPi + IMP | cytosol | 2.4.2.8 | - | -
dATP:pyruvate O2-phosphotransferase | Phosphoenolpyruvate + dGDP -> Pyruvate + dGTP | cytosol | 2.7.1.40 | - | -
2'-Deoxyguanosine 5'-triphosphate pyrophosphohydrolase | H2O + dGTP -> PPi + dGMP | cytosol | 3.6.1.19 | - | -
2'-Deoxyguanosine 5'-monophosphate phosphohydrolase | H2O + dGMP -> Phosphate + H+ + Deoxyguanosine | cytosol | 3.1.3.5, 3.1.3.5 | - | -
dGTP triphosphohydrolase | H+ + Deoxyguanosine + Triphosphate -> H2O + dGTP | cytosol | 3.1.5.1 | - | -
XMP:pyrophosphate phosphoribosyltransferase | PRPP + XAN -> PPi + XMP | cytosol | 2.4.2.22, 2.4.2.8 | - | -
allantoate amidinohydrolase (decarboxylating) | H2O + 2 H+ + Allantoate -> CO2 + NH3 + Ureidoglycine | cytosol | 3.5.3.9 | - | -
XTP pyrophosphohydrolase | H2O + XTP -> PPi + XMP | cytosol | 3.6.1.19 | - | -
2'-Deoxyinosine-5'-triphosphate pyrophosphohydrolase | H2O + dITP -> PPi + dIMP | cytosol | 3.6.1.19 | - | -
2',3'-Cyclic AMP 3'-nucleotidohydrolase | H2O + 2',3'-Cyclic AMP -> 3'-AMP | cytosol | 3.1.4.16 | - | -
3'-Adenosine monophosphate phosphohydrolase | H2O + 3'-AMP -> Phosphate + H+ + Adenosine | cytosol | 3.1.3.6 | - | -
(S)(+)-Allantoin racemase | Allantoin <-> (R)-Allantoin | cytosol | 5.1.99.3 | - | -
5'-Phosphoribosylformylglycinamide:L-glutamine amido-ligase | H2O + ATP + L-Glutamine + N-Formyl-GAR -> ADP + Phosphate + L-Glutamate + H+ + 5'-Phosphoribosylformylglycinamidine | cytosol | 6.3.5.3 | - | -
2-(Formamido)-N1-(5-phosphoribosyl)acetamidine cyclo-ligase | ATP + 5'-Phosphoribosylformylglycinamidine <-> ADP + Phosphate + H+ + AIR | cytosol | 6.3.3.1 | - | -
10-Formyltetrahydrofolate:5'-phosphoribosyl-5-amino-4- | 10-Formyltetrahydrofolate + AICAR -> Tetrahydrofolate + FAICAR | cytosol | 2.1.2.3 | - | -
1-(5-Phosphoribosyl)-5-amino-4-carboxyimidazole:L-aspartate ligase | ATP + L-Aspartate + 5'-Phosphoribosyl-4-carboxy-5-aminoimidazole -> ADP + Phosphate + 2 H+ + SAICAR | cytosol | 6.3.2.6 | - | -
2',3'-Cyclic GMP 3'-nucleotidohydrolase | H2O + 2',3'-Cyclic GMP -> Gp | cytosol | 3.1.4.16 | - | -
Guanosine 3'-phosphate phosphohydrolase | H2O + Gp -> Phosphate + H+ + Guanosine | cytosol | 3.1.3.6 | - | -
Ribonucleotide reductase: GTP | GTP + trdrd -> H2O + dGTP + trdox | cytosol | 1.17.4.2 | - | -

Subsystem: Purine metabolism